Organism: Sorghum bicolor
Source: SorghumCyc 1.0.1 (computationally predicted pathway/genome database)

Steps:
1. 2 acetyl-CoA => acetoacetyl-CoA + coenzyme A (EC 2.3.1.9)
   enzyme: acetyl-CoA C-acetyltransferase, encoded by Sb08g023050.2 (SB08G023050.2), Sb08g023050.1 (SB08G023050.1), Sb01g033360.2 (SB01G033360.2), Sb01g033360.1 (SB01G033360.1)
2. acetoacetyl-CoA + NADH => 3-hydroxybutyryl-CoA + NAD+ (EC 1.1.1.35)
   enzyme: peroxisomal fatty acid beta-oxidation multifunctional protein, putative, expressed, encoded by Sb03g013790.1 (SB03G013790.1), Sb03g013790.2 (SB03G013790.2), Sb03g013790.3 (SB03G013790.3), Sb09g017970.1 (SB09G017970.1), Sb04g010370.1 (SB04G010370.1)
3. 3-hydroxybutyryl-CoA => H2O + crotonyl-CoA (EC 4.2.1.55)
   enzyme: enoyl-CoA hydratase, encoded by Sb09g017970.1 (SB09G017970.1), Sb04g033140.1 (SB04G033140.1), Sb04g033130.1 (SB04G033130.1), Sb04g010370.1 (SB04G010370.1), Sb03g044410.1 (SB03G044410.1), Sb03g013790.3 (SB03G013790.3), Sb03g013790.2 (SB03G013790.2), Sb03g013790.1 (SB03G013790.1)
4. crotonyl-CoA + reduced electron transferring flavoprotein => butyryl-CoA + an oxidized electron transferring flavoprotein (EC 1.3.99.2)
   no enzyme is linked to this step in the database
5. phosphate + butyryl-CoA => butyryl phosphate + coenzyme A (EC 2.3.1.19)
   no enzyme is linked to this step in the database
6. butyryl phosphate + ADP => butyrate + ATP (EC 2.7.2.7)
   no enzyme is linked to this step in the database

Genes (12): Sb08g023050.2, Sb08g023050.1, Sb01g033360.2, Sb01g033360.1, Sb03g013790.1, Sb03g013790.2, Sb03g013790.3, Sb09g017970.1, Sb04g010370.1, Sb04g033140.1, Sb04g033130.1, Sb03g044410.1

The pathway described above is: acetyl CoA fermentation to butyrate

Identifier: CENTFERM-PWY
Synonyms: central fermentation pathway; acetobutylicum fermentation
Pathway class: Fermentation
Part of: glutamate degradation VII (to butyrate)
Expected taxonomic range: Proteobacteria; Firmicutes
